Menaquinone biosynthesis in Leptospira wolbachii serovar Codice str. CDC

Class: Quinol/quinone metabolism. Proteins placed by automatic annotation (unreviewed entries).

Sub-pathway: menaquinol from 1,4-dihydroxy-2-naphthoate
Step 2 of 2: demethylmenaquinone methyltransferase (EC 2.1.1.163). Genes: menG (LEP1GSC195_0819, R8ZYX1)
  a 2-demethylmenaquinol + S-adenosyl-L-methionine = a menaquinol + S-adenosyl-L-homocysteine + H(+) [RHEA:42640]

Not placed at a step:
Member: 5,8-dihydroxy-2-naphthoate synthase (EC 4.1.99.29). Genes: mqnD (LEP1GSC195_0710, R8ZYH0)
  cyclic dehypoxanthinylfutalosinate = 1,4-dihydroxy-6-naphthoate + dihydroxyacetone [RHEA:33087]
Member: chorismate dehydratase (EC 4.2.1.151). Genes: mqnA (LEP1GSC195_1359, R9A815)
  chorismate = 3-[(1-carboxyvinyl)-oxy]benzoate + H2O [RHEA:40051]
